Pentose and glucuronate interconversions - Staphylococcus schleiferi 2317-03
KEGG pathway sscz00040
Organism: Staphylococcus schleiferi 2317-03 (Prokaryotes > Bacteria > Bacilli > Staphylococcus)
Derived from the reference map by orthology, which does not show that the pathway is active here.
Class: Metabolism > Carbohydrate metabolism

## Reactions
* D-Glucose 1-phosphate => UDP-glucose. UTP + D-Glucose 1-phosphate <=> Diphosphate + UDP-glucose (R00289, EC 2.7.7.9). Catalysed by UTP--glucose-1-phosphate uridylyltransferase: RN70_01775.
* D-Ribulose 5-phosphate <=> D-Xylulose 5-phosphate (R01529, EC 5.1.3.1). Catalysed by ribulose-phosphate 3-epimerase: RN70_08215.
